Organism: Punica granatum
Source: MapMan bin assignment (PLAZA 5.0)

Genes assigned to this bin (1):
- PGR004G1068

MapMan bin: Protein biosynthesis > organelle machinery > mitochondrial ribosome > large ribosomal subunit proteome > component mtRPL4
Identifier: 17.7.1.1.5
Parent bin: Protein biosynthesis > organelle machinery > mitochondrial ribosome > large ribosomal subunit proteome
